Pathway: Wnt signaling, non-canonical pathway
Species: Chlorocebus sabaeus
Database: Rat Genome Database Pathway Ontology annotations
Description: The non-canonical Wnt signaling pathway groups the various Wnt signaling routes that are beta-catenin-independent.
Identifier: PW:0000597
Parent terms: is a Wnt signaling pathway
Child terms with annotated genes: the Wnt/calcium signaling pathway (1); Wnt signaling, the planar cell polarity pathway (13)
Evidence codes: ISO sequence orthology

Genes annotated directly (2):
- TMEM67 (transmembrane protein 67): ISO PMID:26035863
- WNT7A (Wnt family member 7A): ISO PMID:18567805

Genes annotated directly: ISO from PID (32):
- SETDB1 (SET domain bifurcated histone lysine methyltransferase 1)
- ROCK1 (Rho associated coiled-coil containing protein kinase 1)
- FZD2 (frizzled class receptor 2)
- FZD7 (frizzled class receptor 7)
- PPARG (peroxisome proliferator activated receptor gamma)
- DVL1 (dishevelled segment polarity protein 1)
- TAB1 (TGF-beta activated kinase 1 (MAP3K7) binding protein 1)
- WNT5A (Wnt family member 5A)
- CDC42 (cell division cycle 42)
- DAAM1 (dishevelled associated activator of morphogenesis 1)
- CHD7 (chromodomain helicase DNA binding protein 7)
- CTHRC1 (collagen triple helix repeat containing 1)
- YES1 (YES proto-oncogene 1, Src family tyrosine kinase)
- MAP3K7 (mitogen-activated protein kinase kinase kinase 7)
- CSNK1A1 (casein kinase 1 alpha 1)
- MAPK9 (mitogen-activated protein kinase 9)
- FZD5 (frizzled class receptor 5)
- CAMK2A (calcium/calmodulin dependent protein kinase II alpha)
- DVL2 (dishevelled segment polarity protein 2)
- NFATC2 (nuclear factor of activated T cells 2)
- MAPK8 (mitogen-activated protein kinase 8)
- FZD6 (frizzled class receptor 6)
- MAPK10 (mitogen-activated protein kinase 10)
- PRKCZ (protein kinase C zeta)
- ROR2 (ROR family WNT receptor 2)
- NLK (nemo like kinase)
- TAB2 (TGF-beta activated kinase 1 (MAP3K7) binding protein 2)
- RHOA (ras homolog family member A)
- RAC1 (Rac family small GTPase 1)
- FLNA (filamin A)
- ARRB2 (arrestin beta 2)
- DVL3 (dishevelled segment polarity protein 3)

Further genes annotated to more specific terms (8):
CELSR1 FZD3 PRICKLE1 PTK7 SCRIB VANGL2 WNT11 WNT7B
